Malonyl-CoA biosynthesis in Pedobacter rhizosphaerae

Class: Lipid metabolism. Proteins placed by automatic annotation (unreviewed entries).

Sub-pathway: malonyl-CoA from acetyl-CoA
Step 1 of 1: biotin carboxylase (EC 6.3.4.14). Genes: SAMN04488023_11564 (A0A1H9RPD2)
  N(6)-biotinyl-L-lysyl-[protein] + hydrogencarbonate + ATP = N(6)-carboxybiotinyl-L-lysyl-[protein] + ADP + phosphate + H(+) [RHEA:13501]
Step 1 of 1: acetyl-CoA carboxytransferase (EC 2.1.3.15). Genes: accD (SAMN04488023_10292, A0A1H9JVR1), accA (SAMN04488023_1303, A0A1H9UDQ0)
  N(6)-carboxybiotinyl-L-lysyl-[protein] + acetyl-CoA = N(6)-biotinyl-L-lysyl-[protein] + malonyl-CoA [RHEA:54728]

Not placed at a step:
Other members. Genes: SAMN04488023_14010 (A0A1H9VAV5)
